Fatty acid biosynthesis in Kwoniella mangroviensis CBS 10435

Class: Lipid metabolism. Proteins placed by automatic annotation (unreviewed entries).

Member: very-long-chain (3R)-3-hydroxyacyl-CoA dehydratase (EC 4.2.1.134). Genes: L486_01365 (A0A1B9J1R2)
  a very-long-chain (3R)-3-hydroxyacyl-CoA = a very-long-chain (2E)-enoyl-CoA + H2O [RHEA:45812]
Member: very-long-chain 3-oxoacyl-CoA reductase (EC 1.1.1.330). Genes: L486_00493 (A0A1B9IZ88)
  a very-long-chain (3R)-3-hydroxyacyl-CoA + NADP(+) = a very-long-chain 3-oxoacyl-CoA + NADPH + H(+) [RHEA:48680]
